LPS core biosynthesis in Winogradskyella flava

Class: Bacterial outer membrane biogenesis. Proteins placed by automatic annotation (unreviewed entries).

Member: lipid IVA 3-deoxy-D-manno-octulosonic acid transferase (EC 2.4.99.12). Genes: H7F21_14565 (A0A842IU68)
  lipid IVA (E. coli) + CMP-3-deoxy-beta-D-manno-octulosonate = alpha-Kdo-(2->6)-lipid IVA (E. coli) + CMP + H(+) [RHEA:28066]
